Glycerophospholipid metabolism in unclassified Prevotella (metagenomic species pangenome msp_1824)
Subsystem of Gut microbiome atlas model msp_1824, a genome-scale metabolic model of unclassified Prevotella (metagenomic species pangenome msp_1824). It holds 11 reactions.
The model file names no subsystems; reactions are grouped by the subsystem or pathway that their identifiers have in BiGG, VMH, KEGG or MetaCyc, so a group may be only a fragment of its pathway.

1. sn-Glycerol-3-phosphate:NAD+ 2-oxidoreductase, EC 1.1.1.8, 1.1.1.94, 1.1.1.261
   NADH + H+ + Glycerone-phosphate => NAD + Glycerol-3-phosphate  (cytosol)

2. CDPdiacylglycerol:sn-glycerol-3-phosphate 3-phosphatidyltransferase, EC 2.7.8.5
   Glycerol-3-phosphate + CDP-diacylglycerol => CMP + Phosphatidylglycerophosphate  (cytosol)

3. Phosphatidylglycerophosphate phosphohydrolase, EC 3.1.3.27
   H2O + Phosphatidylglycerophosphate => Phosphate + H+ + Phosphatidylglycerol  (cytosol)

4. Phosphatidylglycerol cholinephosphohydrolase, EC 3.1.4.3
   H2O + Phosphatidylglycerol => Glycerol-3-phosphate + 1,2-Diacyl-sn-glycerol  (cytosol)

5. cardiolipin synthase, EC 2.7.8.-
   2 Phosphatidylglycerol <=> Glycerol + Cardiolipin  (cytosol)

6. sn-Glycero-3-phosphocholine glycerophosphohydrolase, EC 3.1.4.2, 3.1.4.46
   H2O + Glycerophosphocholine => Glycerol-3-phosphate + Choline  (cytosol)

7. sn-Glycero-3-phosphoethanolamine glycerophosphohydrolase, EC 3.1.4.2, 3.1.4.46
   H2O + Glycerophosphoethanolamine => Glycerol-3-phosphate + Aminoethanol  (cytosol)

8. Phosphatidylcholine cholinephosphohydrolase, EC 3.1.4.3
   H2O + Lecithin => Phosphocholine + 1,2-Diacyl-sn-glycerol  (cytosol)

9. CTP:phosphatidate cytidyltransferase, EC 2.7.7.41
   CTP + 1,2-diacyl-sn-glycerol 3-phosphate <=> PPi + CDP-diacylglycerol  (cytosol)

10. Phsophatidyl-L-serine carboxy-lyase, EC 4.1.1.65
   H+ + ps_BS => CO2 + Phosphatidylethanolamine  (cytosol)

11. Phosphatidylethanolamine cholinephosphohydrolase, EC 3.1.4.3
   H2O + H+ + Phosphatidylethanolamine => Phosphoethanolamine + 1,2-Diacyl-sn-glycerol  (cytosol)